Organism: Trichoderma reesei QM6a. Proteins placed by automatic annotation (unreviewed entries).

Sub-pathway: acetyl-CoA from acetate
Step 1 of 2: acetate kinase (EC 2.7.2.1). Genes: TRIREDRAFT_21716 (G0RDG0)
  acetate + ATP = acetyl phosphate + ADP [RHEA:11352]

Pathway: acetyl-CoA biosynthesis (metabolic intermediate biosynthesis) in Trichoderma reesei QM6a.
